Heme A biosynthesis in Bacillus mesophilus

Class: Porphyrin-containing compound metabolism. Proteins placed by automatic annotation (unreviewed entries).

Sub-pathway: heme A from heme O
Step 1 of 1: heme a synthase (EC 1.17.99.9). Genes: ctaA (G4D63_01365, A0A6M0Q5I4)
  Fe(II)-heme o + 2 A + H2O = Fe(II)-heme a + 2 AH2 [RHEA:63388]
